A KEGG organism pathway
Organism: Providencia zhijiangensis (Prokaryotes > Bacteria > Enterobacteria > Providencia)
The steps and any description are KEGG's general ones. This genome's genes are matched to them by orthology.
Only part of this genome's gene assignments is listed here.

## Reactions
- 7-Methyl-3-oxo-6-octenoyl-CoA => 5-Methylhex-4-enoyl-CoA. 7-Methyl-3-oxo-6-octenoyl-CoA + CoA <=> 5-Methylhex-4-enoyl-CoA + Acetyl-CoA (R08091, EC 2.3.1.16). Catalysed by acetyl-CoA acyltransferase: fadA (QS795_002475), fadI (QS795_010930).
- (2E)-5-Methylhexa-2,4-dienoyl-CoA => 3-Hydroxy-5-methylhex-4-enoyl-CoA. (2E)-5-Methylhexa-2,4-dienoyl-CoA + H2O <=> 3-Hydroxy-5-methylhex-4-enoyl-CoA (R08093, EC 4.2.1.17). Catalysed by 3-hydroxyacyl-CoA dehydrogenase / enoyl-CoA hydratase / 3-hydroxybutyryl-CoA epimerase: fadJ (QS795_010925); 3-hydroxyacyl-CoA dehydrogenase / enoyl-CoA hydratase / 3-hydroxybutyryl-CoA epimerase / enoyl-CoA isomerase: fadB (QS795_002480).
- 3-Hydroxy-5-methylhex-4-enoyl-CoA => 5-Methyl-3-oxo-4-hexenoyl-CoA. 3-Hydroxy-5-methylhex-4-enoyl-CoA + NAD+ <=> 5-Methyl-3-oxo-4-hexenoyl-CoA + NADH + H+ (R08094, EC 1.1.1.35). Catalysed by 3-hydroxyacyl-CoA dehydrogenase / enoyl-CoA hydratase / 3-hydroxybutyryl-CoA epimerase: fadJ; 3-hydroxyacyl-CoA dehydrogenase / enoyl-CoA hydratase / 3-hydroxybutyryl-CoA epimerase / enoyl-CoA isomerase: fadB.
- 5-Methyl-3-oxo-4-hexenoyl-CoA => 3-Methylcrotonyl-CoA. 5-Methyl-3-oxo-4-hexenoyl-CoA + CoA <=> 3-Methylcrotonyl-CoA + Acetyl-CoA (R08095, EC 2.3.1.16). Catalysed by acetyl-CoA acyltransferase: fadA, fadI.
- cis-2-Methyl-5-isopropylhexa-2,5-dienoyl-CoA => 3-Hydroxy-2,6-dimethyl-5-methylene-heptanoyl-CoA. cis-2-Methyl-5-isopropylhexa-2,5-dienoyl-CoA + H2O <=> 3-Hydroxy-2,6-dimethyl-5-methylene-heptanoyl-CoA (R06411, EC 4.2.1.17). Catalysed by 3-hydroxyacyl-CoA dehydrogenase / enoyl-CoA hydratase / 3-hydroxybutyryl-CoA epimerase: fadJ; 3-hydroxyacyl-CoA dehydrogenase / enoyl-CoA hydratase / 3-hydroxybutyryl-CoA epimerase / enoyl-CoA isomerase: fadB.
- trans-2-Methyl-5-isopropylhexa-2,5-dienoyl-CoA => 3-Hydroxy-2,6-dimethyl-5-methylene-heptanoyl-CoA. trans-2-Methyl-5-isopropylhexa-2,5-dienoyl-CoA + H2O <=> 3-Hydroxy-2,6-dimethyl-5-methylene-heptanoyl-CoA (R06412, EC 4.2.1.17). Catalysed by 3-hydroxyacyl-CoA dehydrogenase / enoyl-CoA hydratase / 3-hydroxybutyryl-CoA epimerase: fadJ; 3-hydroxyacyl-CoA dehydrogenase / enoyl-CoA hydratase / 3-hydroxybutyryl-CoA epimerase / enoyl-CoA isomerase: fadB.

Name of this pathway: Pinene, camphor and geraniol degradation - Providencia zhijiangensis
KEGG pathway pzj00907
Class: Metabolism > Metabolism of terpenoids and polyketides
